D-erythroascorbate biosynthesis in Aspergillus mulundensis

Class: Cofactor biosynthesis. Proteins placed by automatic annotation (unreviewed entries).

Sub-pathway: dehydro-D-arabinono-1,4-lactone from D-arabinose
Step 2 of 2: D-arabinono-1,4-lactone oxidase (EC 1.1.3.37). Genes: DSM5745_01871 (A0A3D8SUY3)
  D-arabinono-1,4-lactone + O2 = dehydro-D-arabinono-1,4-lactone + H2O2 + H(+) [RHEA:23756]
